NAD(+) biosynthesis in Acholeplasma oculi

Class: Cofactor biosynthesis. Proteins placed by automatic annotation (unreviewed entries).

Sub-pathway: nicotinate D-ribonucleotide from nicotinate
Step 1 of 1: nicotinate phosphoribosyltransferase (EC 6.3.4.21). Genes: pncB (Aocu_06360, A0A061ABE6)
  5-phospho-alpha-D-ribose 1-diphosphate + nicotinate + ATP + H2O = nicotinate beta-D-ribonucleotide + ADP + phosphate + diphosphate [RHEA:36163]

Sub-pathway: deamido-NAD(+) from nicotinate D-ribonucleotide
Step 1 of 1: nicotinate-nucleotide adenylyltransferase (EC 2.7.7.18). Genes: Aocu_06960 (A0A061ABJ0)
  nicotinate beta-D-ribonucleotide + ATP + H(+) = deamido-NAD(+) + diphosphate [RHEA:22860]

Sub-pathway: NAD(+) from deamido-NAD(+) (L-Gln route)
Step 1 of 1: NAD(+) synthase (glutamine-hydrolyzing) (EC 6.3.5.1). Genes: nadE (Aocu_06970, A0A061AA41)
  deamido-NAD(+) + L-glutamine + ATP + H2O = L-glutamate + AMP + diphosphate + NAD(+) + H(+) [RHEA:24384]
